Glutathione metabolism in Roseitalea porphyridii

Class: Sulfur metabolism. Proteins placed by automatic annotation (unreviewed entries).

Member: glutathione gamma-glutamate hydrolase (EC 3.4.19.13); gamma-glutamyltransferase (EC 2.3.2.2). Genes: ggt (E0E05_06065, A0A4P6UYT0)
  an S-substituted glutathione + H2O = an S-substituted L-cysteinylglycine + L-glutamate [RHEA:59468]
  an N-terminal (5-L-glutamyl)-[peptide] + an alpha-amino acid = 5-L-glutamyl amino acid + an N-terminal L-alpha-aminoacyl-[peptide] [RHEA:23904]
  glutathione + H2O = L-cysteinylglycine + L-glutamate [RHEA:28807]
